EMBL GEMs Streptomyces albireticuli SMD11: Nucleotide Metabolism
Organism: Streptomyces albireticuli SMD11
3 reactions and 3 genes.
The model file names no subsystems; reactions are grouped by the subsystem or pathway that their identifiers have in BiGG, VMH, KEGG or MetaCyc, so a group may be only a fragment of its pathway.

1. Adenylate kinase (Inorganic triphosphate), EC 2.7.4.3
   AMP + Inorganic triphosphate <=> ADP + Diphosphate  (cytosol)
   Genes: WP_087927577.1

2. CTP synthase  NH3, EC 6.3.4.2
   ATP + Ammonium + UTP => ADP + CTP + 2 H+ + Phosphate  (cytosol)
   Genes: WP_087930734.1

3. 5-Methylcytosine aminohydrolase, EC 3.5.4.1
   H+ + H2O + 5-Methylcytosine <=> Ammonium + Thymine  (cytosol)
   Genes: WP_087927072.1